RNA biosynthesis > transcriptional regulation > transcriptional repression > PPD-KIX repressor complex > component KIX
Brassica napus, MapMan bin assignment (PLAZA 5.0)

Identifier: 15.5.51.7.2
Parent bin: RNA biosynthesis > transcriptional regulation > transcriptional repression > PPD-KIX repressor complex

Genes assigned to this bin (8):
- C07p12970
- A01p31100
- C01p06690
- C01p39640
- A03p61320
- A07p08310
- A01p06080
- C07p59170
